EMBL GEMs Thalassospira australica NP3b2: PHAs Metabolism
Organism: Thalassospira australica NP3b2
16 reactions and 2 genes.
The model file names no subsystems; reactions are grouped by the subsystem or pathway that their identifiers have in BiGG, VMH, KEGG or MetaCyc, so a group may be only a fragment of its pathway.

reaction | equation | compartment | EC | gene rule | PMID
3 Hydroxyacyl ACPCoA Transacylase | (R)-3-Hydroxydecanoyl-[acyl-carrier protein] + CoA <=> Acyl carrier protein + (R)-Hydroxydecanoyl-CoA | cytosol | - | - | -
PHAPC100 | (R)-Hydroxydecanoyl-CoA + Medium-chain length Polyhydroxyalkanoate growing. => CoA + C10:0-Medium-chain length Polyhydroxyalkanoate. | cytosol | - | WP_033067252.1 | -
DPHAPC100 | CoA + C10:0-Medium-chain length Polyhydroxyalkanoate. => (R)-Hydroxydecanoyl-CoA + Medium-chain length Polyhydroxyalkanoate growing. | cytosol | - | - | -
3R  3 Hydroxyacyl CoANADP oxidoreductase | 3-Oxodecanoyl-CoA + H+ + NADPH <=> NADP+ + (R)-Hydroxydecanoyl-CoA | cytosol | 1.1.1.36 | WP_033068348.1 | -
PHAPC120 | (R)-3-Hydroxydodecanoyl-CoA + Medium-chain length Polyhydroxyalkanoate growing. => CoA + C12:0-Medium-chain length Polyhydroxyalkanoate. | cytosol | - | WP_033067252.1 | -
DPHAPC120 | CoA + C12:0-Medium-chain length Polyhydroxyalkanoate. => (R)-3-Hydroxydodecanoyl-CoA + Medium-chain length Polyhydroxyalkanoate growing. | cytosol | - | - | -
PHAPC121 | (R)-Hydroxydodecanoyl-5-en-CoA + Medium-chain length Polyhydroxyalkanoate growing. => CoA + C12:1-Medium-chain length Polyhydroxyalkanoate. | cytosol | - | WP_033067252.1 | -
DPHAPC121 | CoA + C12:1-Medium-chain length Polyhydroxyalkanoate. => (R)-Hydroxydodecanoyl-5-en-CoA + Medium-chain length Polyhydroxyalkanoate growing. | cytosol | - | - | -
PHAPC140 | (R)-3-hydroxytetradecanoyl-coa + Medium-chain length Polyhydroxyalkanoate growing. => CoA + C14:0-Medium-chain length Polyhydroxyalkanoate. | cytosol | - | WP_033067252.1 | -
DPHAPC140 | CoA + C14:0-Medium-chain length Polyhydroxyalkanoate. => (R)-3-hydroxytetradecanoyl-coa + Medium-chain length Polyhydroxyalkanoate growing. | cytosol | - | - | -
PHAPC141 | (R)-3-hydroxy-cis-myristol-7-eoyl-CoA + Medium-chain length Polyhydroxyalkanoate growing. => CoA + C14:1-Medium-chain length Polyhydroxyalkanoate. | cytosol | - | WP_033067252.1 | -
DPHAPC141 | CoA + C14:1-Medium-chain length Polyhydroxyalkanoate. => (R)-3-hydroxy-cis-myristol-7-eoyl-CoA + Medium-chain length Polyhydroxyalkanoate growing. | cytosol | - | - | -
PHAPC60 | (R)-Hydroxyhexanoyl-CoA + Medium-chain length Polyhydroxyalkanoate growing. => CoA + C6:0-Medium-chain length Polyhydroxyalkanoate | cytosol | - | WP_033067252.1 | -
DPHAPC60 | CoA + C6:0-Medium-chain length Polyhydroxyalkanoate => (R)-Hydroxyhexanoyl-CoA + Medium-chain length Polyhydroxyalkanoate growing. | cytosol | - | - | -
PHAPC80 | (R)-Hydroxyoctanoyl-CoA + Medium-chain length Polyhydroxyalkanoate growing. => CoA + C8:0-Medium-chain length Polyhydroxyalkanoate. | cytosol | - | WP_033067252.1 | -
DPHAPC80 | CoA + C8:0-Medium-chain length Polyhydroxyalkanoate. => (R)-Hydroxyoctanoyl-CoA + Medium-chain length Polyhydroxyalkanoate growing. | cytosol | - | - | -

Genes: WP_033067252.1, WP_033068348.1